D-Arginine and D-ornithine metabolism in Drosophila grimshawi
Subsystem of Path2Models BMID000000141261, a genome-scale metabolic model of Drosophila grimshawi. It holds 3 reactions and 1 gene.
The model assigns no subsystems; reactions are grouped by the KEGG pathway of their KEGG reaction, so a group may be only a fragment of its pathway. Arrows are two-way because the pipeline did not curate directions.

1. D-Ornithine:oxygen oxidoreductase (deaminating) (MNXR1771_i), EC 1.4.3.3
   NH4(+) + 5-amino-2-oxopentanoic acid zwitterion + hydrogen peroxide ⇌ D-ornithinium(1+) + H2O + dioxygen  (intracellular)
   Genes: Daao2

2. D-Arginine:oxygen oxidoreductase (deaminating) (MNXR1435_i), EC 1.4.3.3
   D-argininium(1+) + H2O + dioxygen ⇌ 5-guanidino-2-oxopentanoate + NH4(+) + hydrogen peroxide  (intracellular)
   Genes: Daao2

3. D-Ornithine:2-oxoglutarate aminotransferase (MNXR15056_i), EC 2.6.1.21
   D-ornithinium(1+) + a 2-oxocarboxylate ⇌ 5-amino-2-oxopentanoic acid zwitterion + a D-amino acid  (intracellular)
   Genes: Daao2